Methylglyoxal degradation in Ralstonia pseudosolanacearum GMI1000

Class: Secondary metabolite metabolism. Proteins placed by automatic annotation (unreviewed entries).

Sub-pathway: (R)-lactate from methylglyoxal
Step 1 of 2: lactoylglutathione lyase (EC 4.4.1.5). Genes: gloA (RSc0520, Q8Y217)
  (R)-S-lactoylglutathione = methylglyoxal + glutathione [RHEA:19069]
Step 2 of 2: hydroxyacylglutathione hydrolase (EC 3.1.2.6). Genes: gloB (RSc1515, Q8XZ89)
  an S-(2-hydroxyacyl)glutathione + H2O = a 2-hydroxy carboxylate + glutathione + H(+) [RHEA:21864]
